Cationic antimicrobial peptide (CAMP) resistance - Sphingobacterium sp. DR205
KEGG pathway spdr01503
Organism: Sphingobacterium sp. DR205 (Prokaryotes > Bacteria > Bacteroidota > Sphingobacterium)
Derived from the reference map by orthology, which does not show that the pathway is active here.
Class: Human Diseases > Drug resistance: antimicrobial

Interactions and regulation (reference wiring, genes placed by orthology):
* Key: -> activation, -| inhibition, => induced expression, =| repressed expression, --- binding, -+- dissociation, ..> indirect effect, -/- lost interaction, ... state change.
* G6053_01985 [acrA] group (G6053_01985 [acrA], G6053_06615 [acrA], G6053_08305 [acrA], G6053_10270 [acrA], G6053_10400 [acrA], G6053_10435 [acrA], G6053_10780 [acrA], G6053_11850 [acrA], G6053_11990 [acrA], G6053_12570 [acrA], G6053_13190 [acrA], G6053_14660 [acrA], G6053_15570 [acrA], G6053_15765 [acrA], G6053_17540 [acrA], G6053_18230 [acrA], G6053_18265 [acrA], G6053_18400 [acrA], G6053_22390 [acrA], G6053_24995 [acrA], G6053_25280 [acrA]) --- G6053_01990 [acrB] group (G6053_01990 [acrB], G6053_06620 [acrB], G6053_08310 [acrB], G6053_10265 [acrB], G6053_10395 [acrB], G6053_10430 [acrB], G6053_10785 [acrB], G6053_11855 [acrB], G6053_11985 [acrB], G6053_12565 [acrB], G6053_13195 [acrB], G6053_14665 [acrB], G6053_15565 [acrB], G6053_15760 [acrB], G6053_17545 [acrB], G6053_18235 [acrB], G6053_18270 [acrB], G6053_18405 [acrB], G6053_22385 [acrB], G6053_25000 [acrB], G6053_25285 [acrB])
* the complex of G6053_01985 [acrA] group + G6053_01990 [acrB] group --- G6053_04805 [tolC] group (G6053_04805 [tolC], G6053_04905 [tolC], G6053_06505 [tolC], G6053_06625 [tolC], G6053_10320 [tolC], G6053_11845 [tolC], G6053_11980 [tolC], G6053_12575 [tolC], G6053_14460 [tolC], G6053_14670 [tolC], G6053_15575 [tolC], G6053_16350 [tolC], G6053_16405 [tolC], G6053_17550 [tolC], G6053_18225 [tolC], G6053_18275 [tolC], G6053_18410 [tolC], G6053_25005 [tolC], G6053_25145 [tolC])
* lpxA -> KDO2-lipid A

Genes:
* G6053_23935: copper resistance protein NlpE [K06079]
* G6053_04160: hypothetical protein [K01448; EC 3.5.1.28]
* G6053_24245: N-acetylmuramoyl-L-alanine amidase [K01448; EC 3.5.1.28]
* G6053_03405: trypsin-like peptidase domain-containing protein [K04771; EC 3.4.21.107]
* G6053_16005: PDZ domain-containing protein [K04771; EC 3.4.21.107]
* G6053_28455: Do family serine endopeptidase [K04771; EC 3.4.21.107]
* G6053_01985: efflux RND transporter periplasmic adaptor subunit [K03585]
* G6053_06615: efflux RND transporter periplasmic adaptor subunit [K03585]
* G6053_08305: efflux RND transporter periplasmic adaptor subunit [K03585]
* G6053_10270: efflux RND transporter periplasmic adaptor subunit [K03585]
* G6053_10400: efflux RND transporter periplasmic adaptor subunit [K03585]
* G6053_10435: efflux RND transporter periplasmic adaptor subunit [K03585]
* G6053_10780: efflux RND transporter periplasmic adaptor subunit [K03585]
* G6053_11850: efflux RND transporter periplasmic adaptor subunit [K03585]
* G6053_11990: efflux RND transporter periplasmic adaptor subunit [K03585]
* G6053_12570: efflux RND transporter periplasmic adaptor subunit [K03585]
* G6053_13190: efflux RND transporter periplasmic adaptor subunit [K03585]
* G6053_14660: efflux RND transporter periplasmic adaptor subunit [K03585]
* G6053_15570: efflux RND transporter periplasmic adaptor subunit [K03585]
* G6053_15765: efflux RND transporter periplasmic adaptor subunit [K03585]
* G6053_17540: efflux RND transporter periplasmic adaptor subunit [K03585]
* G6053_18230: efflux RND transporter periplasmic adaptor subunit [K03585]
* G6053_18265: efflux RND transporter periplasmic adaptor subunit [K03585]
* G6053_18400: efflux RND transporter periplasmic adaptor subunit [K03585]
* G6053_22390: efflux RND transporter periplasmic adaptor subunit [K03585]
* G6053_24995: efflux RND transporter periplasmic adaptor subunit [K03585]
* G6053_25280: efflux RND transporter periplasmic adaptor subunit [K03585]
* G6053_01990: efflux RND transporter permease subunit [K18138]
* G6053_06620: efflux RND transporter permease subunit [K18138]
* G6053_08310: efflux RND transporter permease subunit [K18138]
* G6053_10265: efflux RND transporter permease subunit [K18138]
* G6053_10395: efflux RND transporter permease subunit [K18138]
* G6053_10430: efflux RND transporter permease subunit [K18138]
* G6053_10785: efflux RND transporter permease subunit [K18138]
* G6053_11855: efflux RND transporter permease subunit [K18138]
* G6053_11985: efflux RND transporter permease subunit [K18138]
* G6053_12565: multidrug efflux RND transporter permease subunit [K18138]
* G6053_13195: efflux RND transporter permease subunit [K18138]
* G6053_14665: efflux RND transporter permease subunit [K18138]
* G6053_15565: efflux RND transporter permease subunit [K18138]
* G6053_15760: efflux RND transporter permease subunit [K18138]
* G6053_17545: efflux RND transporter permease subunit [K18138]
* G6053_18235: efflux RND transporter permease subunit [K18138]
* G6053_18270: efflux RND transporter permease subunit [K18138]
* G6053_18405: efflux RND transporter permease subunit [K18138]
* G6053_22385: efflux RND transporter permease subunit [K18138]
* G6053_25000: efflux RND transporter permease subunit [K18138]
* G6053_25285: efflux RND transporter permease subunit [K18138]
* G6053_04805: TolC family protein [K12340]
* G6053_04905: TolC family protein [K12340]
* G6053_06505: TolC family protein [K12340]
* G6053_06625: TolC family protein [K12340]
* G6053_10320: TolC family protein [K12340]
* G6053_11845: TolC family protein [K12340]
* G6053_11980: TolC family protein [K12340]
* G6053_12575: TolC family protein [K12340]
* G6053_14460: TolC family protein [K12340]
* G6053_14670: TolC family protein [K12340]
* G6053_15575: TolC family protein [K12340]
* G6053_16350: TolC family protein [K12340]
* G6053_16405: TolC family protein [K12340]
* G6053_17550: TolC family protein [K12340]
* G6053_18225: TolC family protein [K12340]
* G6053_18275: TolC family protein [K12340]
* G6053_18410: TolC family protein [K12340]
* G6053_25005: TolC family protein [K12340]
* G6053_25145: TolC family protein [K12340]
* lpxA (G6053_02155): acyl-ACP--UDP-N-acetylglucosamine O-acyltransferase [K00677; EC 2.3.1.129]
* G6053_29355: lysylphosphatidylglycerol synthetase family protein [K14205; EC 2.3.2.3]
